# Protein biosynthesis > ribosome biogenesis > small ribosomal subunit (SSU) > SSU proteome > component RPS11

Organism: Punica granatum
Source: MapMan bin assignment (PLAZA 5.0)

Genes assigned to this bin (3):
- PGR042G2693
- PGR044G1338
- PGR044G2142

Identifier: 17.1.3.1.12
Parent bin: Protein biosynthesis > ribosome biogenesis > small ribosomal subunit (SSU) > SSU proteome
